PHAs Metabolism in Marinobacterium stanieri DSM 7027
Subsystem of EMBL GEMs Marinobacterium stanieri DSM 7027, a genome-scale metabolic model of Marinobacterium stanieri DSM 7027. It holds 24 reactions and 2 genes.
The model file names no subsystems; reactions are grouped by the subsystem or pathway that their identifiers have in BiGG, VMH, KEGG or MetaCyc, so a group may be only a fragment of its pathway.

1. 3 Hydroxyacyl ACPCoA Transacylase (3HAACOAT100)
   (R)-3-Hydroxydecanoyl-[acyl-carrier protein] + CoA <-> Acyl carrier protein + (R)-Hydroxydecanoyl-CoA  (cytosol)

2. 3 Hydroxyacyl ACPCoA Transacylase (3HAACOAT120)
   (R)-3-Hydroxydodecanoyl-[acyl-carrier protein] + CoA <-> Acyl carrier protein + (R)-3-Hydroxydodecanoyl-CoA  (cytosol)

3. 3 Hydroxyacyl ACPCoA Transacylase (3HAACOAT140)
   (R)-3-Hydroxytetradecanoyl-[acyl-carrier protein] + CoA <-> Acyl carrier protein + (R)-3-hydroxytetradecanoyl-coa  (cytosol)

4. 3 Hydroxyacyl ACPCoA Transacylase (3HAACOAT60)
   (R)-3-Hydroxyhexanoyl-[acyl-carrier protein] + CoA <-> Acyl carrier protein + (R)-Hydroxyhexanoyl-CoA  (cytosol)

5. 3 Hydroxyacyl ACPCoA Transacylase (3HAACOAT80)
   (R)-3-Hydroxyoctanoyl-[acyl-carrier protein] + CoA <-> Acyl carrier protein + (R)-Hydroxyoctanoyl-CoA  (cytosol)

6. PHAPC80
   (R)-Hydroxyoctanoyl-CoA + Medium-chain length Polyhydroxyalkanoate growing. -> CoA + C8:0-Medium-chain length Polyhydroxyalkanoate.  (cytosol)
   Genes: WP_083702945.1

7. DPHAPC80
   CoA + C8:0-Medium-chain length Polyhydroxyalkanoate. -> (R)-Hydroxyoctanoyl-CoA + Medium-chain length Polyhydroxyalkanoate growing.  (cytosol)

8. 3R  3 Hydroxyacyl CoANADP oxidoreductase (RHACOAR80), EC 1.1.1.36
   3-Oxooctanoyl-CoA + H+ + NADPH <-> NADP+ + (R)-Hydroxyoctanoyl-CoA  (cytosol)
   Genes: WP_076462393.1

9. PHAPC100
   (R)-Hydroxydecanoyl-CoA + Medium-chain length Polyhydroxyalkanoate growing. -> CoA + C10:0-Medium-chain length Polyhydroxyalkanoate.  (cytosol)
   Genes: WP_083702945.1

10. DPHAPC100
   CoA + C10:0-Medium-chain length Polyhydroxyalkanoate. -> (R)-Hydroxydecanoyl-CoA + Medium-chain length Polyhydroxyalkanoate growing.  (cytosol)

11. 3R  3 Hydroxyacyl CoANADP oxidoreductase (RHACOAR100), EC 1.1.1.36
   3-Oxodecanoyl-CoA + H+ + NADPH <-> NADP+ + (R)-Hydroxydecanoyl-CoA  (cytosol)
   Genes: WP_076462393.1

12. PHAPC120
   (R)-3-Hydroxydodecanoyl-CoA + Medium-chain length Polyhydroxyalkanoate growing. -> CoA + C12:0-Medium-chain length Polyhydroxyalkanoate.  (cytosol)
   Genes: WP_083702945.1

13. DPHAPC120
   CoA + C12:0-Medium-chain length Polyhydroxyalkanoate. -> (R)-3-Hydroxydodecanoyl-CoA + Medium-chain length Polyhydroxyalkanoate growing.  (cytosol)

14. R  Hydroxyacyl CoANADP oxidoreductase (RHACOAR120)
   3-Oxododecanoyl-CoA + H+ + NADPH <-> NADP+ + (R)-3-Hydroxydodecanoyl-CoA  (cytosol)
   Genes: WP_076462393.1

15. PHAPC121
   (R)-Hydroxydodecanoyl-5-en-CoA + Medium-chain length Polyhydroxyalkanoate growing. -> CoA + C12:1-Medium-chain length Polyhydroxyalkanoate.  (cytosol)
   Genes: WP_083702945.1

16. DPHAPC121
   CoA + C12:1-Medium-chain length Polyhydroxyalkanoate. -> (R)-Hydroxydodecanoyl-5-en-CoA + Medium-chain length Polyhydroxyalkanoate growing.  (cytosol)

17. PHAPC140
   (R)-3-hydroxytetradecanoyl-coa + Medium-chain length Polyhydroxyalkanoate growing. -> CoA + C14:0-Medium-chain length Polyhydroxyalkanoate.  (cytosol)
   Genes: WP_083702945.1

18. DPHAPC140
   CoA + C14:0-Medium-chain length Polyhydroxyalkanoate. -> (R)-3-hydroxytetradecanoyl-coa + Medium-chain length Polyhydroxyalkanoate growing.  (cytosol)

19. 3R  3 Hydroxyacyl CoANADP oxidoreductase (RHACOAR140), EC 1.1.1.36
   3-Oxotetradecanoyl-CoA + H+ + NADPH <-> NADP+ + (R)-3-hydroxytetradecanoyl-coa  (cytosol)
   Genes: WP_076462393.1

20. PHAPC141
   (R)-3-hydroxy-cis-myristol-7-eoyl-CoA + Medium-chain length Polyhydroxyalkanoate growing. -> CoA + C14:1-Medium-chain length Polyhydroxyalkanoate.  (cytosol)
   Genes: WP_083702945.1

21. DPHAPC141
   CoA + C14:1-Medium-chain length Polyhydroxyalkanoate. -> (R)-3-hydroxy-cis-myristol-7-eoyl-CoA + Medium-chain length Polyhydroxyalkanoate growing.  (cytosol)

22. PHAPC60
   (R)-Hydroxyhexanoyl-CoA + Medium-chain length Polyhydroxyalkanoate growing. -> CoA + C6:0-Medium-chain length Polyhydroxyalkanoate  (cytosol)
   Genes: WP_083702945.1

23. DPHAPC60
   CoA + C6:0-Medium-chain length Polyhydroxyalkanoate -> (R)-Hydroxyhexanoyl-CoA + Medium-chain length Polyhydroxyalkanoate growing.  (cytosol)

24. 3R  3 Hydroxyacyl CoANADP oxidoreductase (RHACOAR60), EC 1.1.1.36
   3-Oxohexanoyl-CoA + H+ + NADPH <-> NADP+ + (R)-Hydroxyhexanoyl-CoA  (cytosol)
   Genes: WP_076462393.1

Genes: WP_083702945.1, WP_076462393.1